Organism: Zea mays
Source: MapMan bin assignment (PLAZA 5.0)

Genes assigned to this bin (2):
- LOC103630917 (phospholipase D beta 1)
- LOC100501678 (phospholipase D family protein)

MapMan bin: Lipid metabolism > lipid degradation > phospholipase activities > phospholipase D activities > phospholipase D (PLD-beta/gamma)
Identifier: 5.7.2.4.2
Parent bin: Lipid metabolism > lipid degradation > phospholipase activities > phospholipase D activities
